Organism: Paludibacter propionicigenes WB4. Proteins placed by automatic annotation (unreviewed entries).

Sub-pathway: pyridoxal 5'-phosphate from pyridoxine 5'-phosphate
Step 1 of 1: pyridoxal 5'-phosphate synthase (EC 1.4.3.5). Genes: pdxH (Palpr_0098, E4T070)
  pyridoxine 5'-phosphate + O2 = pyridoxal 5'-phosphate + H2O2 [RHEA:15149]
  pyridoxamine 5'-phosphate + O2 + H2O = pyridoxal 5'-phosphate + H2O2 + NH4(+) [RHEA:15817]

Pathway: pyridoxal 5'-phosphate salvage (cofactor metabolism) in Paludibacter propionicigenes WB4.
